Novobiocin biosynthesis - Fulvitalea axinellae
KEGG pathway fax00401
Organism: Fulvitalea axinellae (Prokaryotes > Bacteria > Bacteroidota > Fulvitalea)
Genes are placed on KEGG's reference pathway by orthology. The organism may not use every step.
Class: Metabolism > Biosynthesis of other secondary metabolites

## Reactions
- L-Tyrosine <=> 3-(4-Hydroxyphenyl)pyruvate. L-Tyrosine + 2-Oxoglutarate <=> 3-(4-Hydroxyphenyl)pyruvate + L-Glutamate (R00734, EC 2.6.1.1, 2.6.1.9). Catalysed by aspartate aminotransferase: aspC1 (FUAX_04080); histidinol-phosphate aminotransferase: hisC_1 (FUAX_08210), hisC_2 (FUAX_35930).
- Prephenate => 3-(4-Hydroxyphenyl)pyruvate. Prephenate + NAD+ <=> 3-(4-Hydroxyphenyl)pyruvate + CO2 + NADH + H+ (R01728, EC 1.3.1.12). Catalysed by prephenate dehydrogenase: tyrA (FUAX_14910).
